Cell wall organisation > cellulose > cellulose-hemicellulose network assembly > regulatory protein (COB)
Physcomitrium patens, MapMan bin assignment (MapMan store resource 542)

Identifier: 21.1.2.2
Parent bin: Cell wall organisation > cellulose > cellulose-hemicellulose network assembly

Genes assigned to this bin (11):
- pp3c12_4550v3.1
- pp3c14_12030v3.1
- pp3c17_6920v3.1
- pp3c1_25450v3.1
- pp3c20_16270v3.1
- pp3c25_1920v3.1
- pp3c27_3700v3.1
- pp3c2_18020v3.1
- pp3c2_9820v3.1
- pp3c5_11390v3.1
- pp3c6_14750v3.1
